# Amino acid metabolism > biosynthesis > shikimate family > phenylalanine and tyrosine > prephenate aminotransferase (PPA-AT)

Organism: Avicennia marina
Source: MapMan bin assignment (PLAZA 5.0)

Genes assigned to this bin (2):
- MSTRG.2552
- MSTRG.23329

Identifier: 4.1.5.2.2
Parent bin: Amino acid metabolism > biosynthesis > shikimate family > phenylalanine and tyrosine
